Organism: Actinotalea fermentans. Proteins placed by automatic annotation (unreviewed entries).

Sub-pathway: AMP from ADP
Step 1 of 1: adenylate kinase (EC 2.7.4.3). Genes: adk (AFE02nite_25640, A0A511Z048)
  AMP + ATP = 2 ADP [RHEA:12973]

Sub-pathway: AMP from adenine
Step 1 of 1: adenine phosphoribosyltransferase (EC 2.4.2.7). Genes: apt (AFE02nite_05610, A0A511YUF3)
  AMP + diphosphate = 5-phospho-alpha-D-ribose 1-diphosphate + adenine [RHEA:16609]

Pathway: AMP biosynthesis via salvage pathway (purine metabolism) in Actinotalea fermentans.
